Organism: Globodera pallida. Proteins placed by automatic annotation (unreviewed entries).

Sub-pathway: isocitrate from oxaloacetate
Step 1 of 2: citrate synthase (unknown stereospecificity) (EC 2.3.3.16); citrate (Si)-synthase (EC 2.3.3.1). Genes: A0A183BRX9
  oxaloacetate + acetyl-CoA + H2O = citrate + CoA + H(+) [RHEA:16845]
Step 2 of 2: aconitate hydratase (EC 4.2.1.3). Genes: A0A183BR23
  citrate = D-threo-isocitrate [RHEA:10336]

Sub-pathway: succinate from succinyl-CoA (ligase route)
Step 1 of 1: succinate--CoA ligase (ADP-forming) (EC 6.2.1.5); succinate--CoA ligase (GDP-forming) (EC 6.2.1.4). Genes: A0A183C5W1
  succinate + ATP + CoA = succinyl-CoA + ADP + phosphate [RHEA:17661]
  GTP + succinate + CoA = succinyl-CoA + GDP + phosphate [RHEA:22120]

Not placed at a step:
Other members. Genes: A0A183C114, A0A183C372, A0A183CD68, A0A183CGB1

Pathway: tricarboxylic acid cycle (carbohydrate metabolism) in Globodera pallida.
